L-threonine biosynthesis in Darwinula stevensoni

Class: Amino-acid biosynthesis. Proteins placed by automatic annotation (unreviewed entries).

Sub-pathway: L-threonine from L-aspartate
Step 1 of 5: aspartate kinase (EC 2.7.2.4). Genes: DSTB1V02_LOCUS14065 (A0A7R9FTT4)
  L-aspartate + ATP = 4-phospho-L-aspartate + ADP [RHEA:23776]
